Toluene degradation in Methylovorus sp. (strain MP688)
Subsystem of Path2Models BMID000000141357, a genome-scale metabolic model of Methylovorus sp. (strain MP688). It holds 3 reactions and 2 genes.
The model assigns no subsystems; reactions are grouped by the KEGG pathway of their KEGG reaction, so a group may be only a fragment of its pathway. Arrows are two-way because the pipeline did not curate directions.

reaction | equation | compartment | EC | gene rule | PMID
MNXR58015_i: dienelactone hydrolase | H2O + 3-Chloro-2-methyldienelactone <=> H(+) + 3-chloro-2-methyl-maleylacetate | intracellular | 3.1.1.45 | MPQ_2698 | -
MNXR10797_i: dienelactone hydrolase | H2O + 2-chloro-5-methyl-dienelactone <=> H(+) + 2-chloro-5-methyl-maleylacetate | intracellular | 3.1.1.-, 3.1.1.45 | MPQ_2698 | -
MNXR15357_i: Toluene,NADPH:oxogen oxidoreductase (3-hydroxylating) | H2O + 3-phenylphenol + NADP(+) <=> H(+) + dioxygen + NADPH + toluene | intracellular | 1.14.13.- | MPQ_2339 | -

Genes: MPQ_2698, MPQ_2339